# LOC104825748 targets

Organism: Tarenaya hassleriana
Source: PlantRegMap
Method: promoter scan with the factor's binding motif, no further support

Genes with the motif in their promoter (411):
LOC104798422, LOC104798428, LOC104798497, LOC104798573, LOC104798574, LOC104798614, LOC104798627, LOC104798876, LOC104799065, LOC104799155, LOC104799196, LOC104799221, LOC104799371, LOC104799380, LOC104799381, LOC104799454, LOC104799574, LOC104799608, LOC104799714, LOC104799757, LOC104799878, LOC104800015, LOC104800021, LOC104800058, LOC104800164,
LOC104800563, LOC104800627, LOC104800667, LOC104800714, LOC104800716, LOC104800751, LOC104800833, LOC104800900, LOC104801006, LOC104801092, LOC104801143, LOC104801146, LOC104801229, LOC104801233, LOC104801343, LOC104801401, LOC104801402, LOC104801449, LOC104801450, LOC104801532, LOC104801645, LOC104801673, LOC104801676, LOC104801685, LOC104801942,
LOC104801943, LOC104802017, LOC104802142, LOC104802437, LOC104802446, LOC104802526, LOC104802529, LOC104802531, LOC104802616, LOC104802641, LOC104802777, LOC104802874, LOC104802900, LOC104802919, LOC104802925, LOC104803114, LOC104803137, LOC104803222, LOC104803482, LOC104803530, LOC104803559, LOC104803638, LOC104803697, LOC104803736, LOC104803890,
LOC104803892, LOC104803899, LOC104804001, LOC104804017, LOC104804067, LOC104804080, LOC104804201, LOC104804419, LOC104804422, LOC104804448, LOC104804509, LOC104804525, LOC104804527, LOC104804621, LOC104804696, LOC104804705, LOC104804706, LOC104804763, LOC104804764, LOC104804769, LOC104804884, LOC104805009, LOC104805071, LOC104805095, LOC104805143,
LOC104805208, LOC104805259, LOC104805365, LOC104805435, LOC104805436, LOC104805627, LOC104805662, LOC104805688, LOC104805828, LOC104805911, LOC104805930, LOC104805963, LOC104806002, LOC104806003, LOC104806030, LOC104806117, LOC104806169, LOC104806220, LOC104806285, LOC104806395, LOC104806398, LOC104806460, LOC104806549, LOC104806576, LOC104806640,
LOC104806682, LOC104806830, LOC104807018, LOC104807165, LOC104807170, LOC104807222, LOC104807395, LOC104807402, LOC104807716, LOC104807816, LOC104807848, LOC104807878, LOC104807895, LOC104807928, LOC104808018, LOC104808021, LOC104808028, LOC104808082, LOC104808152, LOC104808153, LOC104808322, LOC104808323, LOC104808386, LOC104808391, LOC104808396,
LOC104808630, LOC104808665, LOC104808716, LOC104808737, LOC104808763, LOC104808788, LOC104808960, LOC104809009, LOC104809042, LOC104809087, LOC104809229, LOC104809296, LOC104809450, LOC104809483, LOC104809515, LOC104809516, LOC104809727, LOC104809730, LOC104809756, LOC104809804, LOC104809901, LOC104809992, LOC104810038, LOC104810107, LOC104810117,
LOC104810356, LOC104810403, LOC104810407, LOC104810418, LOC104810504, LOC104810552, LOC104810553, LOC104810697, LOC104810963, LOC104811071, LOC104811143, LOC104811183, LOC104811223, LOC104811226, LOC104811272, LOC104811418, LOC104811471, LOC104811538, LOC104811619, LOC104811710, LOC104811746, LOC104811778, LOC104811943, LOC104811990, LOC104812142,
LOC104812195, LOC104812202, LOC104812282, LOC104812572, LOC104812722, LOC104812770, LOC104812799, LOC104812958, LOC104813052, LOC104813192, LOC104813358, LOC104813398, LOC104813532, LOC104813533, LOC104813626, LOC104813677, LOC104813698, LOC104813707, LOC104813822, LOC104813871, LOC104813907, LOC104813958, LOC104814012, LOC104814194, LOC104814280,
LOC104814304, LOC104814494, LOC104814550, LOC104814563, LOC104814569, LOC104814587, LOC104814623, LOC104814818, LOC104814877, LOC104814879, LOC104815060, LOC104815064, LOC104815104, LOC104815149, LOC104815232, LOC104815347, LOC104815348, LOC104815409, LOC104815426, LOC104815555, LOC104815605, LOC104815914, LOC104815982, LOC104816151, LOC104816324,
LOC104816326, LOC104816562, LOC104816592, LOC104816757, LOC104816831, LOC104816983, LOC104817006, LOC104817157, LOC104817161, LOC104817217, LOC104817276, LOC104817324, LOC104817395, LOC104817414, LOC104817485, LOC104817789, LOC104817924, LOC104817945, LOC104817946, LOC104818026, LOC104818028, LOC104818056, LOC104818066, LOC104818081, LOC104818129,
LOC104818251, LOC104818292, LOC104818393, LOC104818563, LOC104818622, LOC104818662, LOC104818766, LOC104818797, LOC104819008, LOC104819152, LOC104819166, LOC104819196, LOC104819291, LOC104819304, LOC104819331, LOC104819382, LOC104819387, LOC104819461, LOC104819618, LOC104819862, LOC104819869, LOC104819896, LOC104819928, LOC104820071, LOC104820088,
LOC104820092, LOC104820165, LOC104820170, LOC104820336, LOC104820448, LOC104820466, LOC104820506, LOC104820507, LOC104820564, LOC104820701, LOC104820797, LOC104820941, LOC104821030, LOC104821053, LOC104821143, LOC104821244, LOC104821275, LOC104821344, LOC104821349, LOC104821350, LOC104821378, LOC104821381, LOC104821615, LOC104821630, LOC104821860,
LOC104821983, LOC104822002, LOC104822220, LOC104822361, LOC104822434, LOC104822488, LOC104822538, LOC104822555, LOC104822572, LOC104822609, LOC104822625, LOC104822718, LOC104822723, LOC104822935, LOC104822964, LOC104823241, LOC104823271, LOC104823279, LOC104823280, LOC104823330, LOC104823470, LOC104823500, LOC104823603, LOC104823681, LOC104823692,
LOC104823804, LOC104823868, LOC104823933, LOC104824042, LOC104824317, LOC104824353, LOC104824469, LOC104824574, LOC104824652, LOC104824697, LOC104824705, LOC104824707, LOC104824708, LOC104824709, LOC104824769, LOC104824780, LOC104824908, LOC104825032, LOC104825046, LOC104825295, LOC104825307, LOC104825312, LOC104825457, LOC104825504, LOC104825566,
LOC104825571, LOC104825634, LOC104825638, LOC104825670, LOC104825741, LOC104825761, LOC104825786, LOC104825871, LOC104825933, LOC104826070, LOC104826205, LOC104826274, LOC104826433, LOC104826557, LOC104826606, LOC104826682, LOC104826813, LOC104827000, LOC104827001, LOC104827068, LOC104827170, LOC104827315, LOC104827376, LOC104827679, LOC104827705,
LOC104827728, LOC104827746, TRNAA-AGC, TRNAC-GCA, TRNAG-CCC, TRNAG-UCC, TRNAN-GUU, TRNAP-CGG, TRNAP-UGG, TRNAR-CCU, TRNAT-AGU

Product: probable WRKY transcription factor 7
